A KEGG organism pathway
Organism: Frischella perrara (Prokaryotes > Bacteria > other Gammaproteobacteria > Frischella)
Projected from a reference pathway through KEGG orthologs, so not all of it need apply to this organism.

Interactions and regulation (reference wiring, genes placed by orthology)
  FPB0191_00842 [luxS] is linked to R-THMF (relation type not given).
  FPB0191_01953 [expR] induces expression of FPB0191_01953 [expR].
  FPB0191_01953 [expR] represses expression of FPB0191_01953 [expR].
  FPB0191_02018 [crp] induces expression of FPB0191_00642 [zur].

Genes
  FPB0191_00842: S-ribosylhomocysteine lyase synthesis protein LuxS [K07173; EC 4.4.1.21]
  FPB0191_00287: RNA-binding protein Hfq [K03666]
  FPB0191_01412: Coenzyme F390 synthetase [K06046; EC 6.2.1.19]
  FPB0191_02294: anthranilate synthase, component I [K01657; EC 4.1.3.27]
  FPB0191_00356: 3-deoxy-D-arabinoheptulosonate-7-phosphate synthase [K01626; EC 2.5.1.54]
  FPB0191_00264: Flagellar transcriptional activator (FlhD) [K02403]
  FPB0191_00263: Flagellar transcriptional activator (FlhC) [K02402]
  FPB0191_01953: Response regulator with CheY-like receiver domain and HTH DNA-binding domain [K19734]
  FPB0191_00927: hypothetical protein [K20276]
  FPB0191_02018: cAMP-binding protein [K10914]
  FPB0191_00642: zinc uptake regulator, Fur family [K09823]
  FPB0191_00871: GTP cyclohydrolase II [K01497; EC 3.5.4.25]
  FPB0191_01957: diaminohydroxyphosphoribosylaminopyrimidine deaminase [K11752; EC 3.5.4.26, 1.1.1.193]
  FPB0191_00203: Tagatose-1,6-bisphosphate aldolase [K01635; EC 4.1.2.40]
  FPB0191_01466: protein translocase subunit yidC [K03217]
  FPB0191_01988: preprotein translocase, SecE subunit, bacterial [K03073]
  FPB0191_01835: protein translocase subunit secG [K03075]
  FPB0191_00177: protein translocase subunit secY/sec61 alpha [K03076]
  FPB0191_00107: preprotein translocase, YajC subunit [K03210]
  FPB0191_00210: protein translocase subunit secA [K03070; EC 7.4.2.8]
  FPB0191_00028: signal recognition particle-docking protein FtsY [K03110]
  FPB0191_02272: protein translocase subunit secB [K03071]
  FPB0191_01914: signal recognition particle subunit FFH/SRP54 (srp54) [K03106; EC 3.6.5.4]

This pathway is Quorum sensing - Frischella perrara.
KEGG pathway fpp02024
Class: Cellular Processes > Cellular community - prokaryotes
